L-phenylalanine biosynthesis in Puniceispirillum marinum (SeqCode)

Class: Amino-acid biosynthesis. Proteins placed by automatic annotation (unreviewed entries).

Sub-pathway: phenylpyruvate from prephenate
Step 1 of 1: prephenate dehydratase (EC 4.2.1.51). Genes: SAR116_1488 (D5BTY4)
  prephenate + H(+) = 3-phenylpyruvate + CO2 + H2O [RHEA:21648]
